Organism: Aspergillus sclerotialis. Proteins placed by automatic annotation (unreviewed entries).

Sub-pathway: 5-amino-1-(5-phospho-D-ribosyl)imidazole from N(2)-formyl-N(1)-(5-phospho-D-ribosyl)glycinamide
Step 1 of 2: phosphoribosylformylglycinamidine synthase (EC 6.3.5.3). Genes: PHISCL_08859 (A0A3A2Z997)
  N(2)-formyl-N(1)-(5-phospho-beta-D-ribosyl)glycinamide + L-glutamine + ATP + H2O = 2-formamido-N(1)-(5-O-phospho-beta-D-ribosyl)acetamidine + L-glutamate + ADP + phosphate + H(+) [RHEA:17129]
Step 2 of 2: phosphoribosylformylglycinamidine cyclo-ligase (EC 6.3.3.1); phosphoribosylamine--glycine ligase (EC 6.3.4.13). Genes: PHISCL_09372 (A0A3A2ZK99)
  2-formamido-N(1)-(5-O-phospho-beta-D-ribosyl)acetamidine + ATP = 5-amino-1-(5-phospho-beta-D-ribosyl)imidazole + ADP + phosphate + H(+) [RHEA:23032]
  5-phospho-beta-D-ribosylamine + glycine + ATP = N(1)-(5-phospho-beta-D-ribosyl)glycinamide + ADP + phosphate + H(+) [RHEA:17453]

Sub-pathway: 5-amino-1-(5-phospho-D-ribosyl)imidazole-4-carboxylate from 5-amino-1-(5-phospho-D-ribosyl)imidazole (carboxylase route)
Step 1 of 1: phosphoribosylaminoimidazole carboxylase (EC 4.1.1.21). Genes: PHISCL_06035 (A0A3A2ZEQ2)
  5-amino-1-(5-phospho-D-ribosyl)imidazole-4-carboxylate + H(+) = 5-amino-1-(5-phospho-beta-D-ribosyl)imidazole + CO2 [RHEA:10792]

Sub-pathway: 5-amino-1-(5-phospho-D-ribosyl)imidazole-4-carboxamide from 5-amino-1-(5-phospho-D-ribosyl)imidazole-4-carboxylate
Step 2 of 2: adenylosuccinate lyase (EC 4.3.2.2). Genes: PHISCL_05413 (A0A3A2ZSF9)
  (2S)-2-[5-amino-1-(5-phospho-beta-D-ribosyl)imidazole-4-carboxamido]succinate = 5-amino-1-(5-phospho-beta-D-ribosyl)imidazole-4-carboxamide + fumarate [RHEA:23920]
  N(6)-(1,2-dicarboxyethyl)-AMP = fumarate + AMP [RHEA:16853]

Sub-pathway: IMP from 5-formamido-1-(5-phospho-D-ribosyl)imidazole-4-carboxamide
Step 1 of 1: IMP cyclohydrolase (EC 3.5.4.10); phosphoribosylaminoimidazolecarboxamide formyltransferase (EC 2.1.2.3). Genes: PHISCL_07714 (A0A3A2ZBG3)
  IMP + H2O = 5-formamido-1-(5-phospho-D-ribosyl)imidazole-4-carboxamide [RHEA:18445]
  (6R)-10-formyltetrahydrofolate + 5-amino-1-(5-phospho-beta-D-ribosyl)imidazole-4-carboxamide = 5-formamido-1-(5-phospho-D-ribosyl)imidazole-4-carboxamide + (6S)-5,6,7,8-tetrahydrofolate [RHEA:22192]

Sub-pathway: N(1)-(5-phospho-D-ribosyl)glycinamide from 5-phospho-alpha-D-ribose 1-diphosphate
Step 1 of 2: amidophosphoribosyltransferase (EC 2.4.2.14). Genes: PHISCL_01549 (A0A3A2ZSS3)
  5-phospho-beta-D-ribosylamine + L-glutamate + diphosphate = 5-phospho-alpha-D-ribose 1-diphosphate + L-glutamine + H2O [RHEA:14905]

Not placed at a step:
Other members. Genes: PHISCL_02811 (A0A3A2ZTZ4)

Pathway: IMP biosynthesis via de novo pathway (purine metabolism) in Aspergillus sclerotialis.
